Organism: Mus musculus (translated from human by orthology)
Evidence: text mining, prediction, high-throughput screens or automatic expansion of pathway diagrams; not curated as such by hand

Text-mined or predicted regulation:
Transcription factors without a cited paper, each regulates transcription of [this gene product]: Ctcf, E2f4, Egr1, Esr1, Fos, Mitf, Stat1, Tfap2c [PAZAR, DoRothEA confidence D]; Mynn, Znf639 [ReMap, DoRothEA confidence D]

Target: Ttll12
Identifier: Q3UDE2
Protein name: Tubulin--tyrosine ligase-like protein 12